Lipoprotein biosynthesis (signal peptide cleavage) in Pedobacter hartonius

Class: Protein modification. Proteins placed by automatic annotation (unreviewed entries).

Other members. Genes: lspA (SAMN05443550_102231, A0A1H3Z3H1), lspA (SAMN05443550_103334, A0A1H4BG10)
